# Clptm1
Organism: Rattus norvegicus (translated from human by orthology)
Evidence: text mining, prediction, high-throughput screens or automatic expansion of pathway diagrams; not curated as such by hand
Identifier: A6J8Q9

Text-mined or predicted regulation:
1. Transcription factors without a cited paper, each regulates transcription of Clptm1: A0A8I5ZMQ8, Egr1, Ets1 [PAZAR, DoRothEA confidence D]